Isopentenyl diphosphate biosynthesis via DXP pathway in Limimaricola pyoseonensis

Class: Isoprenoid biosynthesis. Proteins placed by automatic annotation (unreviewed entries).

Sub-pathway: isopentenyl diphosphate from 1-deoxy-D-xylulose 5-phosphate
Step 1 of 6: 1-deoxy-D-xylulose-5-phosphate reductoisomerase (EC 1.1.1.267). Genes: dxr (SAMN04488567_0824, A0A1G7A659)
  2-C-methyl-D-erythritol 4-phosphate + NADP(+) = 1-deoxy-D-xylulose 5-phosphate + NADPH + H(+) [RHEA:13717]
Step 3 of 6: 4-(cytidine 5'-diphospho)-2-C-methyl-D-erythritol kinase (EC 2.7.1.148). Genes: ispE (SAMN04488567_0069, A0A1G7K0H0)
  4-CDP-2-C-methyl-D-erythritol + ATP = 4-CDP-2-C-methyl-D-erythritol 2-phosphate + ADP + H(+) [RHEA:18437]
Step 4 of 6: 2-C-methyl-D-erythritol 2,4-cyclodiphosphate synthase (EC 4.6.1.12); 2-C-methyl-D-erythritol 4-phosphate cytidylyltransferase (EC 2.7.7.60). Genes: ispDF (SAMN04488567_0917, A0A1G7AF17)
  4-CDP-2-C-methyl-D-erythritol 2-phosphate = 2-C-methyl-D-erythritol 2,4-cyclic diphosphate + CMP [RHEA:23864]
  2-C-methyl-D-erythritol 4-phosphate + CTP + H(+) = 4-CDP-2-C-methyl-D-erythritol + diphosphate [RHEA:13429]
Step 5 of 6: (E)-4-hydroxy-3-methylbut-2-enyl-diphosphate synthase (flavodoxin) (EC 1.17.7.3). Genes: ispG (SAMN04488567_3024, A0A1G7H0Y8)
  (2E)-4-hydroxy-3-methylbut-2-enyl diphosphate + oxidized [flavodoxin] + H2O + 2 H(+) = 2-C-methyl-D-erythritol 2,4-cyclic diphosphate + reduced [flavodoxin] [RHEA:43604]
Step 6 of 6: 4-hydroxy-3-methylbut-2-enyl diphosphate reductase (EC 1.17.7.4). Genes: ispH (SAMN04488567_2062, A0A1G7E9D7)
  dimethylallyl diphosphate + 2 oxidized [2Fe-2S]-[ferredoxin] + H2O = (2E)-4-hydroxy-3-methylbut-2-enyl diphosphate + 2 reduced [2Fe-2S]-[ferredoxin] + 2 H(+) [RHEA:24825]
  isopentenyl diphosphate + 2 oxidized [2Fe-2S]-[ferredoxin] + H2O = (2E)-4-hydroxy-3-methylbut-2-enyl diphosphate + 2 reduced [2Fe-2S]-[ferredoxin] + 2 H(+) [RHEA:24488]
